A KEGG organism pathway
Organism: Sciurus carolinensis (gray squirrel) (Eukaryotes > Animals > Mammals > Rodents)
Genes are placed on KEGG's reference pathway by orthology. The organism may not use every step.

## Interactions and regulation (reference wiring, genes placed by orthology)
* Hyaluronate activates 124967297 [SIGLEC9].
* 124967297 [SIGLEC9] indirectly inhibits the complex of Cybb + 124967250 [CYBA] + Ncf1 + Ncf2 + Rac1/Rac2/124971456 [RAC1] + Ncf4.
* The complex of Cybb + 124967250 [CYBA] + Ncf1 + Ncf2 + Rac1/Rac2/124971456 [RAC1] + Ncf4 activates Hydrogen peroxide/Superoxide.
* 124993198 [FCGR3] activates Syk.
* Syk activates Map3k7.
* Map3k7 activates Map2k1/Map2k2 by phosphorylation.
* Map2k1/Map2k2 activates Mapk3/Mapk1 by phosphorylation.
* Mapk3/Mapk1 indirectly activates the complex of Cybb + 124967250 [CYBA] + Ncf1 + Ncf2 + Rac1/Rac2/124971456 [RAC1] + Ncf4.
* Raf1 activates Map2k1/Map2k2 by phosphorylation.
* Tlr7/Tlr8 indirectly activates the complex of Cybb + 124967250 [CYBA] + Ncf1 + Ncf2 + Rac1/Rac2/124971456 [RAC1] + Ncf4.
* 12-O-Tetradecanoylphorbol 13-acetate indirectly activates Prkca/Prkcb/Prkcg.
* Prkca/Prkcb/Prkcg activates Atg7.
* Prkca/Prkcb/Prkcg indirectly activates the complex of Cybb + 124967250 [CYBA] + Ncf1 + Ncf2 + Rac1/Rac2/124971456 [RAC1] + Ncf4.
* 124974743 [IGH] binds Fcgr1a and Fcgr2a.
* Fcgr2a binds Syk.
* Syk activates Plcb3 group (Plcb3, Plcb4, Plcb1, Plcb2, Plcg1, Plcg2) and Pik3cd group (Pik3cd, Pik3cb, Pik3ca, Pik3r2, Pik3r1).
* Syk indirectly activates Mapk3/Mapk1.
* Plcb3 group activates Diacylglycerol and D-myo-Inositol 1,4,5-trisphosphate.
* Diacylglycerol activates Prkca/Prkcb/Prkcg.
* Pik3cd group activates Phosphatidylinositol-3,4,5-trisphosphate.
* Phosphatidylinositol-3,4,5-trisphosphate activates Akt3/Akt2/Akt1 and Nfkb1/Rela.
* Akt3/Akt2/Akt1 indirectly activates Mtor.
* Mtor indirectly activates Atg7.
* Src activates Fcgr1a, Fcgr2a, Itgam/Itgb2, Itgal/Itgb2, Clec7a, Itgam, 124961795 [CR1] and C5ar1.
* Clec7a binds Syk.
* Itgal/Itgb2 binds Syk.
* Itgam/Itgb2 binds Syk.
* C5ar1 binds Syk.
* C5ar1 indirectly activates Calcium cation.
* Calcium cation indirectly activates Padi4.
* Padi4 changes state to Padi4.
* 124961795 [CR1] binds Syk.
* 124961795 [CR1] indirectly activates Calcium cation.
* Itgam binds Syk.
* Itgam indirectly activates Calcium cation.
* Vdac1 group (Vdac1, Vdac2, Vdac3, Slc25a6, Slc25a5, Slc25a4, Slc25a31, Ppif) indirectly activates Hydrogen peroxide/Superoxide.
* Mpo changes state to Mpo.
* beta-D-Glucan activates Itgam/Itgb2 and Itgal/Itgb2.
* beta-D-Glucan activates Clec7a.
* Mannan activates Itgam/Itgb2 and Itgal/Itgb2.
* Formylmethionyl-leucyl-phenylalanine methyl ester activates Fpr1/Fpr2.
* Fpr1/Fpr2 indirectly activates Plcb3 group and Pik3cd group.
* C3 activates Itgam.
* C3 activates 124961795 [CR1].
* 124964350 [C5] activates C5ar1.
* Lipopolysaccharide activates Tlr2 and Tlr4.
* Tlr4 indirectly activates Mapk12 group (Mapk12, Mapk11, Mapk14, Mapk13, 124978202 [P38]).
* Tlr2 indirectly activates Mapk3/Mapk1.
* The complex of Itga2b + Itgb3 binds Fga/Fgb/Fgg.
* Fga/Fgb/Fgg binds Itgam/Itgb2.
* Hmgb1 group (Hmgb1, 124965996 [HMGB1], 124976115 [HMGB1], 124987471 [HMGB1], 124991068 [HMGB1]) activates Tlr2 and Tlr4.
* Vwf binds Itgam/Itgb2.
* 124960571 [CASP4]/124960664 [CASP4] activates Gsdmd.
* Selp activates Selplg.
* Hmgb1 group activates Ager.
* 124958768 [CASP1] activates Gsdmd.

## Genes
* Pik3cd (124963509): phosphatidylinositol 4,5-bisphosphate 3-kinase catalytic subunit delta isoform isoform X1 [K00922; EC 2.7.1.153]
* Pik3cb (124993166): phosphatidylinositol 4,5-bisphosphate 3-kinase catalytic subunit beta isoform [K00922; EC 2.7.1.153]
* Pik3ca (124993330): phosphatidylinositol 4,5-bisphosphate 3-kinase catalytic subunit alpha isoform [K00922; EC 2.7.1.153]
* Plcg1 (124977089): 1-phosphatidylinositol 4,5-bisphosphate phosphodiesterase gamma-1 [K01116; EC 3.1.4.11]
* 124977216: cathepsin G-like isoform X1 [K01319; EC 3.4.21.20]
* 124958768: caspase-1-like isoform X1 [K01370; EC 3.4.22.36]
* Nfkb1 (124994613): nuclear factor NF-kappa-B p105 subunit [K02580]
* Pik3r2 (124968815): phosphatidylinositol 3-kinase regulatory subunit beta [K02649]
* Pik3r1 (124986648): phosphatidylinositol 3-kinase regulatory subunit alpha isoform X1 [K02649]
* Prkca (124979014): protein kinase C alpha type isoform X1 [K02677; EC 2.7.11.13]
* Vwf (124982604): von Willebrand factor [K03900]
* Fga (124995072): fibrinogen alpha chain-like [K03903]
* Fgb (124994158): fibrinogen beta chain [K03904]
* Fgg (124994068): fibrinogen gamma chain isoform X1 [K03905]
* C3 (124968300): complement C3 [K03990]
* 124964350: complement C5 isoform X1 [K03994]
* C5ar1 (124967614): C5a anaphylatoxin chemotactic receptor 1-like [K04010]
* 124961795: complement receptor type 1-like isoform X1 [K04011]
* Fpr1 (124966042): formyl peptide receptor 1 [K04172]
* Fpr2 (124966896): formyl peptide receptor-like [K04173]
* Raf1 (124971006): RAF proto-oncogene serine/threonine-protein kinase isoform X1 [K04366; EC 2.7.11.1]
* Map2k1 (124977990): dual specificity mitogen-activated protein kinase kinase 1 [K04368; EC 2.7.12.2]
* Map2k2 (124969568): dual specificity mitogen-activated protein kinase kinase 2 [K04369; EC 2.7.12.2]
* Mapk3 (124970294): mitogen-activated protein kinase 3 [K04371; EC 2.7.11.24]
* Mapk1 (124990635): LOW QUALITY PROTEIN: mitogen-activated protein kinase 1-like [K04371; EC 2.7.11.24]
* Rac1 (124970154): ras-related C3 botulinum toxin substrate 1 isoform X1 [K04392]
* 124971456: ras-related C3 botulinum toxin substrate 1-like [K04392]
* 124960571: caspase-1-like isoform X1 [K04394; EC 3.4.22.57, 3.4.22.64]
* 124960664: caspase-4-like isoform X1 [K04394; EC 3.4.22.57, 3.4.22.64]
* Map3k7 (124988810): mitogen-activated protein kinase kinase kinase 7 isoform X1 [K04427; EC 2.7.11.25]
* 124978202: mitogen-activated protein kinase 14-like isoform X1 [K04441; EC 2.7.11.24]
* Mapk12 (124982485): mitogen-activated protein kinase 12 isoform X1 [K04441; EC 2.7.11.24]
* Mapk11 (124982486): LOW QUALITY PROTEIN: mitogen-activated protein kinase 11-like [K04441; EC 2.7.11.24]
* Mapk14 (124988515): mitogen-activated protein kinase 14 isoform X1 [K04441; EC 2.7.11.24]
* Mapk13 (124989076): mitogen-activated protein kinase 13 [K04441; EC 2.7.11.24]
* Akt3 (124962260): LOW QUALITY PROTEIN: RAC-gamma serine/threonine-protein kinase-like [K04456; EC 2.7.11.1]
* Akt2 (124966582): RAC-beta serine/threonine-protein kinase [K04456; EC 2.7.11.1]
* Akt1 (124976076): RAC-alpha serine/threonine-protein kinase [K04456; EC 2.7.11.1]
* Rela (124960546): transcription factor p65 [K04735]
* Tlr7 (124971905): toll-like receptor 7 [K05404]
* 124958454: actin, muscle-like [K05692]
* Actb (124969779): actin, cytoplasmic 1 [K05692]
* 124971792: actin, cytoplasmic 1-like [K05692]
* 124976675: actin, cytoplasmic 2-like [K05692]
* Actg1 (124979796): actin, cytoplasmic 2 [K05692]
* 124982432: actin, cytoplasmic 1-like [K05692]
* 124984855: actin, cytoplasmic 1-like [K05692]
* Src (124977049): proto-oncogene tyrosine-protein kinase Src isoform X1 [K05704; EC 2.7.10.2]
* Itgal (124970604): integrin alpha-L-like isoform X1 [K05718]
* Syk (124965691): tyrosine-protein kinase SYK isoform X1 [K05855; EC 2.7.10.2]
* Plcb3 (124959812): 1-phosphatidylinositol 4,5-bisphosphate phosphodiesterase beta-3 isoform X1 [K05858; EC 3.1.4.11]
* Plcb4 (124972679): 1-phosphatidylinositol 4,5-bisphosphate phosphodiesterase beta-4 isoform X1 [K05858; EC 3.1.4.11]
* Plcb1 (124976705): 1-phosphatidylinositol 4,5-bisphosphate phosphodiesterase beta-1 isoform X1 [K05858; EC 3.1.4.11]
* Plcb2 (124977474): 1-phosphatidylinositol 4,5-bisphosphate phosphodiesterase beta-2 isoform X1 [K05858; EC 3.1.4.11]
* Plcg2 (124966613): 1-phosphatidylinositol 4,5-bisphosphate phosphodiesterase gamma-2 [K05859; EC 3.1.4.11]
* Vdac1 (124986880): voltage-dependent anion channel protein 1 [K05862]
* Slc25a6 (124972172): solute carrier family 25 (mitochondrial adenine nucleotide translocator), member 4/5/6/31 [K05863]
* Slc25a5 (124972520): solute carrier family 25 (mitochondrial adenine nucleotide translocator), member 4/5/6/31 [K05863]
* Slc25a4 (124983822): solute carrier family 25 (mitochondrial adenine nucleotide translocator), member 4/5/6/31 [K05863]
* Slc25a31 (124994584): solute carrier family 25 (mitochondrial adenine nucleotide translocator), member 4/5/6/31 [K05863]
* Hdac1 (124960595): histone deacetylase 1 [K06067; EC 3.5.1.98]
* Hdac2 (124988795): histone deacetylase 2 [K06067; EC 3.5.1.98]
* Gp1ba (124979137): platelet glycoprotein Ib alpha chain [K06261]
* Itgam (124970041): integrin alpha-M-like isoform X1 [K06461]
* 124993198: low affinity immunoglobulin gamma Fc region receptor III-A-like isoform X1 [K06463]
* Itgb2 (124992608): integrin beta-2 [K06464]
* Fcgr2a (124993167): low affinity immunoglobulin gamma Fc region receptor III-like isoform X1 [K06472]
* Itga2b (124980115): integrin alpha-IIb-like [K06476]
* Itgb3 (124981113): integrin beta-3-like [K06493]
* Selp (124962451): selectin, platelet [K06496]
* Fcgr1a (124979108): high affinity immunoglobulin gamma Fc receptor I-like [K06498]
* Selplg (124990370): selectin P ligand [K06544]
* 124967297: sialic acid-binding Ig-like lectin 7 isoform X1 [K06740]
* 124974743: uncharacterized protein LOC124974743 [K06856]
* Mtor (124979992): serine/threonine-protein kinase mTOR [K07203; EC 2.7.11.1]
* Rac2 (124982630): Ras-related C3 botulinum toxin substrate 2 [K07860]
* 124967250: cytochrome b-245 light chain [K08009]
* Ncf2 (124962411): neutrophil cytosol factor 2 [K08010]
* Ncf1 (124970474): neutrophil cytosol factor 1 [K08011]
* Ncf4 (124983815): neutrophil cytosol factor 4 isoform X1 [K08012]
* Atg7 (124971231): ubiquitin-like modifier-activating enzyme ATG7 isoform X1 [K08337]
* Ppif (124984875): peptidyl-prolyl cis-trans isomerase F, mitochondrial [K09565; EC 5.2.1.8]
* Aqp9 (124972051): aquaporin-9 [K09877]
* Clec7a (124983166): C-type lectin domain family 7 member A-like isoform X1 [K10074]
* Tlr2 (124994917): toll-like receptor 2 [K10159]
* Tlr4 (124964909): toll-like receptor 4 [K10160]
* Tlr8 (124972416): toll-like receptor 8 [K10170]
* Mpo (124980398): myeloperoxidase [K10789; EC 1.11.2.2]
* 124965996: LOW QUALITY PROTEIN: high mobility group protein B1-like [K10802]
* 124976115: high mobility group protein B1-like [K10802]
* Hmgb1 (124985405): high mobility group protein B1 [K10802]
* 124987471: high mobility group protein B1-like [K10802]
* 124991068: LOW QUALITY PROTEIN: high mobility group protein B1-like [K10802]
* 124958840: histone H2AX [K11251]
* 124959587: histone H2A.V-like [K11251]
* 124971420: histone H2A-Bbd type 1-like [K11251]
* 124971727: histone H2A-Bbd type 2/3-like [K11251]
* 124971733: histone H2A-Bbd type 2/3-like [K11251]
* 124972606: histone H2A-Bbd type 2/3-like [K11251]
* 124973190: histone H2A.Z-like [K11251]
* 124973336: histone H2A.V-like [K11251]
* 124975089: histone H2A type 3 [K11251]
* 124979208: histone H2A type 2-A [K11251]
* 124979213: histone H2A type 2-A [K11251]
* 124983655: histone H2A.J [K11251]
* 124985130: core histone macro-H2A.2 [K11251]
* 124986554: core histone macro-H2A.1 isoform X1 [K11251]
* 124988074: histone H2A type 1-A-like [K11251]
* 124988098: histone H2A type 1-C [K11251]
* 124988099: histone H2A type 1-B [K11251]
* 124988100: histone H2A type 1-B [K11251]
* 124988101: histone H2A type 1-B [K11251]
* 124988124: histone H2A type 1-H-like [K11251]
* 124988209: histone H2A type 1-E [K11251]
* 124988210: histone H2A type 1-E [K11251]
* 124988211: histone H2A type 1-E-like [K11251]
* 124988212: histone H2A type 1-E [K11251]
* 124988213: histone H2A type 1 [K11251]
* 124988214: histone H2A type 1-J [K11251]
* 124988215: histone H2A type 1-J [K11251]
* 124988532: histone H2A.V-like isoform X1 [K11251]
* 124989477: histone H2A type 1-like [K11251]
* 124990207: histone H2A.V [K11251]
* 124992932: histone H2A type 2-B [K11251]
* 124992938: histone H2A type 2-C [K11251]
* 124994795: histone H2A.V-like [K11251]
* 124995056: histone H2A.Z [K11251]
* 124964446: histone H2B type 2-E [K11252]
* 124971584: late histone H2B.L4-like [K11252]
* 124971587: histone H2B-like [K11252]
* 124971589: histone H2B-like [K11252]
* 124971590: late histone H2B.L4-like [K11252]
* 124971592: late histone H2B.L4-like [K11252]
* 124971593: histone H2B-like [K11252]
* 124975090: histone H2B type 3-B [K11252]
* 124975096: H2B.U histone 2 [K11252]
* 124979222: histone H2B type 2-E [K11252]
* 124979224: histone H2B type 2-F [K11252]
* 124979226: histone H2B type 2-E [K11252]
* 124986632: histone H2B subacrosomal variant-like [K11252]
* 124988075: histone H2B type 1-A [K11252]
* 124988102: histone H2B type 1-C/E/F/G/I [K11252]
* 124988103: histone H2B type 1-M-like [K11252]
* 124988104: histone H2B type 1-C/E/F/G/I [K11252]
* 124988105: histone H2B type 1-C/E/F/G/I [K11252]
* 124988106: histone H2B type 1-C/E/F/G/I [K11252]
* 124988107: histone H2B type 1-B-like [K11252]
* 124988123: histone H2B type 1-C/E/F/G/I-like isoform X1 [K11252]
* 124988125: histone H2B type 1-C/E/F/G/I [K11252]
* 124988216: histone H2B type 1-C/E/F/G/I [K11252]
* 124988217: histone H2B type 1-C/E/F/G/I [K11252]
* 124988219: histone H2B type 1-K [K11252]
* 124988220: histone H2B type 1-K [K11252]
* 124988221: histone H2B type 1-K [K11252]
* 124988222: histone H2B type 1-K-like [K11252]
* 124989435: late histone H2B.L4-like [K11252]
* 124990563: histone H2B type 2-K1-like [K11252]
* 124961536: histone H3.3A [K11253]
* 124964422: histone H3.3A-like [K11253]
* 124965647: histone H3.3A-like [K11253]
* 124970608: histone H3.3A-like [K11253]
* 124975622: histone H3.3A-like [K11253]
* 124979254: histone H3 [K11253]
* 124984693: histone H3.3A-like [K11253]
* 124985795: histone H3.3A-like [K11253]
* 124987349: histone H3.3A-like [K11253]
* 124988094: histone H3 [K11253]
* 124988095: histone H3 [K11253]
* 124988097: histone H3 [K11253]
* 124988128: histone H3.1-like [K11253]
* 124988205: histone H3.1-like [K11253]
* 124988206: histone H3.1 [K11253]
* 124988208: histone H3.1 [K11253]
* 124988559: histone H3.1 [K11253]
* 124991216: histone H3.3A-like [K11253]
* 124979237: histone H4 [K11254]
* 124983181: histone H4 [K11254]
* 124988108: histone H4 [K11254]
* 124988109: histone H4 [K11254]
* 124988110: histone H4 [K11254]
* 124988111: histone H4 [K11254]
* 124988127: histone H4 [K11254]
* 124988223: histone H4 [K11254]
* 124988224: histone H4 [K11254]
* 124988225: histone H4 [K11254]
* Hat1 (124979127): histone acetyltransferase type B catalytic subunit isoform X1 [K11303; EC 2.3.1.48]
* Hdac3 (124986785): histone deacetylase 3 [K11404; EC 3.5.1.98]
* 124992800: LOW QUALITY PROTEIN: histone deacetylase 3-like [K11404; EC 3.5.1.98]
* Hdac8 (124972184): histone deacetylase 8 isoform X1 [K11405; EC 3.5.1.98]
* Hdac4 (124979133): histone deacetylase 4 isoform X1 [K11406; EC 3.5.1.98]
* Hdac5 (124979663): histone deacetylase 5 isoform X1 [K11406; EC 3.5.1.98]
* Hdac6 (124972407): LOW QUALITY PROTEIN: histone deacetylase 6-like [K11407; EC 3.5.1.98]
* Hdac7 (124982548): histone deacetylase 7 isoform X1 [K11408; EC 3.5.1.98]
* Hdac9 (124990268): histone deacetylase 9 isoform X1 [K11409; EC 3.5.1.98]
* Hdac11 (124971047): histone deacetylase 11 isoform X1 [K11418; EC 3.5.1.98]
* Camp (124969422): cathelicidin antimicrobial peptide [K13916]
* Vdac2 (124984706): voltage-dependent anion channel protein 2 [K15040]
* Vdac3 (124983451): voltage-dependent anion channel protein 3 [K15041]
* Hdac10 (124982437): polyamine deacetylase HDAC10-like isoform X1 [K18671; EC 3.5.1.98]
* Prkcb (124970211): LOW QUALITY PROTEIN: protein kinase C beta type-like [K19662; EC 2.7.11.13]
* Prkcg (124967611): protein kinase C gamma type [K19663; EC 2.7.11.13]
* Ager (124988641): advanced glycosylation end product-specific receptor isoform X1 [K19722]
* Gsdmd (124990483): gasdermin-D [K20917]
* Cybb (124972580): cytochrome b-245 heavy chain [K21421; EC 1.-.-.-]
* Padi4 (124976009): protein-arginine deiminase type-4-like isoform X1 [K24669; EC 3.5.3.15]

This pathway is Neutrophil extracellular trap formation - Sciurus carolinensis (gray squirrel).
KEGG pathway ncar04613
Class: Organismal Systems > Immune system

Neutrophils play a central role in innate immune defense. One of the mechanisms of neutrophil action is the formation of neutrophil extracellular traps (NETs), the extracellular structures composed of chromatin coated with histones, proteases and granular and cytosolic proteins that help catch and kill microorganisms. NETs are formed by a process known as "NETosis" that can be triggered by microorganisms and endogenous stimuli, such as damage-associated molecular patterns and immune complexes, and involves activation in most cases of nicotinamide adenine dinucleotide phosphate (NADPH)-oxidase, which produces reactive oxygen species (ROS). Recent study has reported that there are two different mechanisms of NETosis, including a lytic NETosis and a vital NETosis. Lytic NETosis begins with nuclear delobulation and the disassembly of the nuclear envelope and continues with loss of cellular polarization, chromatin decondensation and plasma membrane rupture. Vital NETosis can occur independently of cell death and involves the secreted expulsion of nuclear chromatin that is accompanied by the release of granule proteins through degranulation.
